Pathway: Homologous recombination - Heterobasidion irregulare
KEGG pathway hir03440
Organism: Heterobasidion irregulare (Eukaryotes > Fungi > Basidiomycetes > Agaricomycetes)
Derived from the reference map by orthology, which does not show that the pathway is active here.
Only part of this genome's gene assignments is listed here.
Class: Genetic Information Processing > Replication and repair

Interactions and regulation (reference wiring, genes placed by orthology):
- Key: -> activation, -| inhibition, => induced expression, =| repressed expression, --- binding, -+- dissociation, ..> indirect effect, -/- lost interaction, ... state change.
- HETIRDRAFT_417805 [RAD50] --- HETIRDRAFT_327725 [MRE11]
- HETIRDRAFT_468984 [BRCA2] --- HETIRDRAFT_163213 [SHFM1]

Genes:
- HETIRDRAFT_431874: hypothetical protein [K02209; EC 5.6.2.3]
- HETIRDRAFT_380369: hypothetical protein [K02210; EC 5.6.2.3]
- HETIRDRAFT_156569: hypothetical protein [K02212; EC 5.6.2.3]
- HETIRDRAFT_331300: hypothetical protein [K02216; EC 2.7.11.1]
- HETIRDRAFT_155985: hypothetical protein [K02327; EC 2.7.7.7]
- HETIRDRAFT_154493: hypothetical protein [K02328]
- HETIRDRAFT_384857: hypothetical protein [K02540; EC 5.6.2.3]
- HETIRDRAFT_424354: hypothetical protein [K02541; EC 5.6.2.3]
- HETIRDRAFT_415885: hypothetical protein [K02542; EC 5.6.2.3]
- HETIRDRAFT_122682: hypothetical protein [K02830; EC 3.1.11.2]
- HETIRDRAFT_46055: hypothetical protein [K03165; EC 5.6.2.1]
- HETIRDRAFT_426642: hypothetical protein [K03504]
- HETIRDRAFT_316471: hypothetical protein [K03657; EC 5.6.2.4]
- HETIRDRAFT_447533: hypothetical protein [K04482]
- HETIRDRAFT_324675: hypothetical protein [K04728; EC 2.7.11.1]
- HETIRDRAFT_46944: hypothetical protein [K06640; EC 2.7.11.1]
- HETIRDRAFT_308672: hypothetical protein [K06662]
- HETIRDRAFT_309703: hypothetical protein [K07466]
- HETIRDRAFT_436847: hypothetical protein [K08734]
- HETIRDRAFT_157347: hypothetical protein [K08737]
- HETIRDRAFT_468984: hypothetical protein [K08775]
- HETIRDRAFT_446925: hypothetical protein [K10580; EC 2.3.2.23]
- HETIRDRAFT_424703: hypothetical protein [K10627; EC 2.3.2.27]
- ubc1 (HETIRDRAFT_142981): ubiquitin-conjugating enzyme1 [K10704]
- HETIRDRAFT_471029: hypothetical protein [K10739]
- HETIRDRAFT_411186: hypothetical protein [K10740]
- HETIRDRAFT_322640: hypothetical protein [K10742; EC 5.6.2.3, 3.1.-.-]
- HETIRDRAFT_325295: hypothetical protein [K10746; EC 3.1.-.-]
- HETIRDRAFT_377982: hypothetical protein [K10747; EC 6.5.1.1, 6.5.1.6, 6.5.1.7]
- HETIRDRAFT_327725: hypothetical protein [K10865]
- HETIRDRAFT_417805: hypothetical protein [K10866; EC 3.6.-.-]
- HETIRDRAFT_314894: hypothetical protein [K10871]
- HETIRDRAFT_325594: hypothetical protein [K10873]
- HETIRDRAFT_414818: hypothetical protein [K10875; EC 5.6.2.-]
- HETIRDRAFT_123162: hypothetical protein [K10877; EC 5.6.2.-]
- HETIRDRAFT_306318: hypothetical protein [K10879]
- HETIRDRAFT_163213: hypothetical protein [K10881]
- HETIRDRAFT_57794: hypothetical protein [K10903]
- HETIRDRAFT_324423: hypothetical protein [K10994; EC 3.1.11.2]
- HETIRDRAFT_243678: hypothetical protein [K11251]
- HETIRDRAFT_27951: hypothetical protein [K11251]
- HETIRDRAFT_326172: hypothetical protein [K11251]
- HETIRDRAFT_446079: hypothetical protein [K11251]
- HETIRDRAFT_153979: hypothetical protein [K14635; EC 5.6.2.4]
- HETIRDRAFT_173988: hypothetical protein [K15078; EC 3.6.1.-]
- HETIRDRAFT_477560: hypothetical protein [K15338; EC 3.1.-.-]
- HETIRDRAFT_165604: hypothetical protein [K20780]
- HETIRDRAFT_434099: hypothetical protein [K22756; EC 2.3.2.-]
- HETIRDRAFT_54146: hypothetical protein [K22803]
- HETIRDRAFT_36823: hypothetical protein [K22804]
- HETIRDRAFT_457498: hypothetical protein [K22817; EC 2.3.2.27]
- HETIRDRAFT_320513: hypothetical protein [K22825]
- HETIRDRAFT_319506: hypothetical protein [K25770]
